N(7)-methylguanine-tRNA biosynthesis in Vibrio ezurae NBRC 102218

Class: tRNA modification. Proteins placed by automatic annotation (unreviewed entries).

Member: tRNA (guanine(46)-N(7))-methyltransferase (EC 2.1.1.33). Genes: trmB (VEZ01S_04_00570, U3AXZ6)
  guanosine(46) in tRNA + S-adenosyl-L-methionine = N(7)-methylguanosine(46) in tRNA + S-adenosyl-L-homocysteine [RHEA:42708]
